Riboflavin biosynthesis in Haloactinopolyspora alba

Class: Cofactor biosynthesis. Proteins placed by automatic annotation (unreviewed entries).

Sub-pathway: 2-hydroxy-3-oxobutyl phosphate from D-ribulose 5-phosphate
Step 1 of 1: 3,4-dihydroxy-2-butanone-4-phosphate synthase (EC 4.1.99.12). Genes: CLV30_11617 (A0A2P8DT12)
  D-ribulose 5-phosphate = (2S)-2-hydroxy-3-oxobutyl phosphate + formate + H(+) [RHEA:18457]
Step 1 of 1: 3,4-dihydroxy-2-butanone-4-phosphate synthase (EC 4.1.99.12); GTP cyclohydrolase II (EC 3.5.4.25). Genes: ribBA (CLV30_11919, A0A2P8DN42)
  D-ribulose 5-phosphate = (2S)-2-hydroxy-3-oxobutyl phosphate + formate + H(+) [RHEA:18457]
  GTP + 4 H2O = 2,5-diamino-6-hydroxy-4-(5-phosphoribosylamino)-pyrimidine + formate + 2 phosphate + 3 H(+) [RHEA:23704]

Sub-pathway: 5-amino-6-(D-ribitylamino)uracil from GTP
Step 2 of 4: diaminohydroxyphosphoribosylaminopyrimidine deaminase (EC 3.5.4.26); 5-amino-6-(5-phosphoribosylamino)uracil reductase (EC 1.1.1.193). Genes: CLV30_11917 (A0A2P8DN48)
  2,5-diamino-6-hydroxy-4-(5-phosphoribosylamino)-pyrimidine + H2O + H(+) = 5-amino-6-(5-phospho-D-ribosylamino)uracil + NH4(+) [RHEA:21868]
  5-amino-6-(5-phospho-D-ribitylamino)uracil + NADP(+) = 5-amino-6-(5-phospho-D-ribosylamino)uracil + NADPH + H(+) [RHEA:17845]

Sub-pathway: riboflavin from 2-hydroxy-3-oxobutyl phosphate and 5-amino-6-(D-ribitylamino)uracil
Step 1 of 2: 6,7-dimethyl-8-ribityllumazine synthase (EC 2.5.1.78). Genes: ribH (CLV30_11920, A0A2P8DN37)
  (2S)-2-hydroxy-3-oxobutyl phosphate + 5-amino-6-(D-ribitylamino)uracil = 6,7-dimethyl-8-(1-D-ribityl)lumazine + phosphate + 2 H2O + H(+) [RHEA:26152]
